EMBL GEMs Vibrio vulnificus CECT 4999: PHAs Metabolism
Organism: Vibrio vulnificus CECT 4999
16 reactions and 2 genes.
The model file names no subsystems; reactions are grouped by the subsystem or pathway that their identifiers have in BiGG, VMH, KEGG or MetaCyc, so a group may be only a fragment of its pathway.

- (R)-3-Hydroxyhexanoyl-[acyl-carrier protein] + CoA <-> Acyl carrier protein + (R)-Hydroxyhexanoyl-CoA in the cytosol. 3 Hydroxyacyl ACPCoA Transacylase, no gene assigned.
- (R)-Hydroxyhexanoyl-CoA + Medium-chain length Polyhydroxyalkanoate growing. -> CoA + C6:0-Medium-chain length Polyhydroxyalkanoate in the cytosol. PHAPC60, encoded by WP_039447193.1.
- CoA + C6:0-Medium-chain length Polyhydroxyalkanoate -> (R)-Hydroxyhexanoyl-CoA + Medium-chain length Polyhydroxyalkanoate growing. in the cytosol. DPHAPC60, no gene assigned.
- 3-Oxohexanoyl-CoA + H+ + NADPH <-> NADP+ + (R)-Hydroxyhexanoyl-CoA in the cytosol. 3R  3 Hydroxyacyl CoANADP oxidoreductase (EC 1.1.1.36), encoded by WP_039447188.1.
- (R)-Hydroxydecanoyl-CoA + Medium-chain length Polyhydroxyalkanoate growing. -> CoA + C10:0-Medium-chain length Polyhydroxyalkanoate. in the cytosol. PHAPC100, encoded by WP_039447193.1.
- CoA + C10:0-Medium-chain length Polyhydroxyalkanoate. -> (R)-Hydroxydecanoyl-CoA + Medium-chain length Polyhydroxyalkanoate growing. in the cytosol. DPHAPC100, no gene assigned.
- (R)-3-Hydroxydodecanoyl-CoA + Medium-chain length Polyhydroxyalkanoate growing. -> CoA + C12:0-Medium-chain length Polyhydroxyalkanoate. in the cytosol. PHAPC120, encoded by WP_039447193.1.
- CoA + C12:0-Medium-chain length Polyhydroxyalkanoate. -> (R)-3-Hydroxydodecanoyl-CoA + Medium-chain length Polyhydroxyalkanoate growing. in the cytosol. DPHAPC120, no gene assigned.
- (R)-Hydroxydodecanoyl-5-en-CoA + Medium-chain length Polyhydroxyalkanoate growing. -> CoA + C12:1-Medium-chain length Polyhydroxyalkanoate. in the cytosol. PHAPC121, encoded by WP_039447193.1.
- CoA + C12:1-Medium-chain length Polyhydroxyalkanoate. -> (R)-Hydroxydodecanoyl-5-en-CoA + Medium-chain length Polyhydroxyalkanoate growing. in the cytosol. DPHAPC121, no gene assigned.
- (R)-3-hydroxytetradecanoyl-coa + Medium-chain length Polyhydroxyalkanoate growing. -> CoA + C14:0-Medium-chain length Polyhydroxyalkanoate. in the cytosol. PHAPC140, encoded by WP_039447193.1.
- CoA + C14:0-Medium-chain length Polyhydroxyalkanoate. -> (R)-3-hydroxytetradecanoyl-coa + Medium-chain length Polyhydroxyalkanoate growing. in the cytosol. DPHAPC140, no gene assigned.
- (R)-3-hydroxy-cis-myristol-7-eoyl-CoA + Medium-chain length Polyhydroxyalkanoate growing. -> CoA + C14:1-Medium-chain length Polyhydroxyalkanoate. in the cytosol. PHAPC141, encoded by WP_039447193.1.
- CoA + C14:1-Medium-chain length Polyhydroxyalkanoate. -> (R)-3-hydroxy-cis-myristol-7-eoyl-CoA + Medium-chain length Polyhydroxyalkanoate growing. in the cytosol. DPHAPC141, no gene assigned.
- (R)-Hydroxyoctanoyl-CoA + Medium-chain length Polyhydroxyalkanoate growing. -> CoA + C8:0-Medium-chain length Polyhydroxyalkanoate. in the cytosol. PHAPC80, encoded by WP_039447193.1.
- CoA + C8:0-Medium-chain length Polyhydroxyalkanoate. -> (R)-Hydroxyoctanoyl-CoA + Medium-chain length Polyhydroxyalkanoate growing. in the cytosol. DPHAPC80, no gene assigned.

Genes: WP_039447193.1, WP_039447188.1